Organism: Pisum sativum
Source: MapMan bin assignment (PLAZA 5.0)

Genes assigned to this bin (1):
- Psat4g088320

MapMan bin: Cellular respiration > oxidative phosphorylation > cytochrome c oxidase complex > core components > component COX6a
Identifier: 2.4.5.1.6
Parent bin: Cellular respiration > oxidative phosphorylation > cytochrome c oxidase complex > core components
